Organism: Micrococcus flavus. Proteins placed by automatic annotation (unreviewed entries).

Other members. Genes: BJ976_001782 (A0A4Y8X122)

Pathway: trehalose biosynthesis (glycan biosynthesis) in Micrococcus flavus.
